Galactose metabolism - Shewanella pealeana
KEGG pathway spl00052
Organism: Shewanella pealeana (Prokaryotes > Bacteria > other Gammaproteobacteria > Shewanella)
Derived from the reference map by orthology, which does not show that the pathway is active here.
Class: Metabolism > Carbohydrate metabolism

Galactose degradation, Leloir pathway, galactose => alpha-D-glucose-1P (module M00632, complete in this genome)
1) D-Galactose <=> alpha-D-Galactose (R10619, EC 5.1.3.3). Catalysed by aldose 1-epimerase: Spea_0576.
2) alpha-D-Galactose => alpha-D-Galactose 1-phosphate. ATP + alpha-D-Galactose <=> ADP + alpha-D-Galactose 1-phosphate (R01092, EC 2.7.1.6). Catalysed by galactokinase: Spea_1632, Spea_0577.
3) alpha-D-Galactose 1-phosphate + UDP-glucose <=> UDP-alpha-D-galactose + D-Glucose 1-phosphate. UDP-glucose + alpha-D-Galactose 1-phosphate <=> D-Glucose 1-phosphate + UDP-alpha-D-galactose (R00955, EC 2.7.7.12). Catalysed by UDPglucose--hexose-1-phosphate uridylyltransferase: Spea_1631.
4) UDP-alpha-D-galactose <=> UDP-glucose. UDP-glucose <=> UDP-alpha-D-galactose (R00291, EC 5.1.3.2). Catalysed by UDP-glucose 4-epimerase: Spea_1446.

Further reactions
UDP-alpha-D-galactose <=> UDP-alpha-D-galactofuranose (R00505, EC 5.4.99.9). Catalysed by UDP-galactopyranose mutase: Spea_0608.
Lactose => alpha-D-Glucose + D-Galactose. Lactose + H2O <=> alpha-D-Glucose + D-Galactose (R01678, EC 3.2.1.23). Catalysed by beta-galactosidase: Spea_0580.
Galactan => D-Galactose. Galactan + H2O <=> D-Galactose + Galactan (R01105, EC 3.2.1.23). Catalysed by beta-galactosidase: Spea_0580.
Sucrose => D-Glucose + D-Fructose. Sucrose + H2O <=> D-Fructose + D-Glucose (R00801, EC 3.2.1.20). Catalysed by alpha-glucosidase: Spea_1628.
D-Glucose 1-phosphate <=> UDP-glucose. UTP + D-Glucose 1-phosphate <=> Diphosphate + UDP-glucose (R00289, EC 2.7.7.9). Catalysed by UTP--glucose-1-phosphate uridylyltransferase: Spea_1447.
D-Glucose 1-phosphate <=> alpha-D-Glucose 6-phosphate (R00959, EC 5.4.2.2). Catalysed by phosphoglucomutase: Spea_2056.

Modules complete in this genome
Galactose degradation, Leloir pathway, galactose => alpha-D-glucose-1P (M00632)
UDP-Gal biosynthesis, Gal => UDP-Gal (M00554)
UDP-Galf biosynthesis, UDP-Glc => UDP-Galf (M01004)
